L-threonine biosynthesis in Mycolicibacterium sediminis

Class: Amino-acid biosynthesis. Proteins placed by automatic annotation (unreviewed entries).

Sub-pathway: L-threonine from L-aspartate
Step 1 of 5: aspartate kinase (EC 2.7.2.4). Genes: ask (MSEDJ_04870, A0A7I7QJC9)
  L-aspartate + ATP = 4-phospho-L-aspartate + ADP [RHEA:23776]
Step 2 of 5: aspartate-semialdehyde dehydrogenase (EC 1.2.1.11). Genes: asd (MSEDJ_04860, A0A7I7QJV7)
  L-aspartate 4-semialdehyde + phosphate + NADP(+) = 4-phospho-L-aspartate + NADPH + H(+) [RHEA:24284]
Step 3 of 5: homoserine dehydrogenase (EC 1.1.1.3). Genes: MSEDJ_52170 (A0A7I7QXQ8)
  L-homoserine + NAD(+) = L-aspartate 4-semialdehyde + NADH + H(+) [RHEA:15757]
  L-homoserine + NADP(+) = L-aspartate 4-semialdehyde + NADPH + H(+) [RHEA:15761]
Step 4 of 5: homoserine kinase (EC 2.7.1.39). Genes: thrB (MSEDJ_52150, A0A7I7QXK7)
  L-homoserine + ATP = O-phospho-L-homoserine + ADP + H(+) [RHEA:13985]
Step 5 of 5: threonine synthase (EC 4.2.3.1). Genes: thrC (MSEDJ_52160, A0A7I7QZ59)
  O-phospho-L-homoserine + H2O = L-threonine + phosphate [RHEA:10840]
